# Cyanoamino acid metabolism - Actomonas aquatica
KEGG pathway aaqw00460
Organism: Actomonas aquatica (Prokaryotes > Bacteria > Verrucomicrobiota > Actomonas)
Projected from a reference pathway through KEGG orthologs, so not all of it need apply to this organism.
Class: Metabolism > Metabolism of other amino acids

Reactions
L-Asparagine => L-Aspartate. L-Asparagine + H2O <=> L-Aspartate + Ammonia (R00485, EC 3.5.1.1). Catalysed by L-asparaginase: K1X11_017995.
3-Cyano-L-alanine => gamma-Glutamyl-beta-cyanoalanine. 3-Cyano-L-alanine + L-Glutamate <=> gamma-Glutamyl-beta-cyanoalanine + H2O (R03970, EC 2.3.2.2). Catalysed by gamma-glutamyltranspeptidase / glutathione hydrolase: ggt (K1X11_004935), ggt (K1X11_016235), K1X11_022915.
3-Aminopropiononitrile => gamma-Glutamyl-beta-aminopropiononitrile. 3-Aminopropiononitrile + L-Glutamate <=> gamma-Glutamyl-beta-aminopropiononitrile + H2O (R03971, EC 2.3.2.2). Catalysed by gamma-glutamyltranspeptidase / glutathione hydrolase: ggt, K1X11_022915.
Dhurrin => (S)-4-Hydroxymandelonitrile. Dhurrin + H2O <=> (S)-4-Hydroxymandelonitrile + beta-D-Glucose (R10035, EC 3.2.1.21). Catalysed by beta-glucosidase: K1X11_013630, K1X11_013650, K1X11_018060, K1X11_018110; beta-glucosidase: K1X11_001735, K1X11_008065, K1X11_015065, K1X11_022040, K1X11_022820.
Glycine <=> L-Serine. 5,10-Methylenetetrahydrofolate + Glycine + H2O <=> Tetrahydrofolate + L-Serine (R00945, EC 2.1.2.1). Catalysed by glycine hydroxymethyltransferase: glyA (K1X11_004005).
Prunasin => Mandelonitrile. Prunasin + H2O <=> Mandelonitrile + D-Glucose (R02558, EC 3.2.1.21). Catalysed by beta-glucosidase: K1X11_013630, K1X11_013650, K1X11_018060, K1X11_018110; beta-glucosidase: K1X11_001735, K1X11_008065, K1X11_015065, K1X11_022040, K1X11_022820.
Amygdalin => Prunasin. Prunasin + D-Glucose <=> Amygdalin + H2O (R02985, EC 3.2.1.21). Catalysed by beta-glucosidase: K1X11_013630, K1X11_013650, K1X11_018060, K1X11_018110; beta-glucosidase: K1X11_001735, K1X11_008065, K1X11_015065, K1X11_022040, K1X11_022820.
Lotaustralin => (2R)-2-Hydroxy-2-methylbutanenitrile. Lotaustralin + H2O <=> (2R)-2-Hydroxy-2-methylbutanenitrile + beta-D-Glucose (R10039, EC 3.2.1.21). Catalysed by beta-glucosidase: K1X11_013630, K1X11_013650, K1X11_018060, K1X11_018110; beta-glucosidase: K1X11_001735, K1X11_008065, K1X11_015065, K1X11_022040, K1X11_022820.
Linamarin => Acetone cyanohydrin. Linamarin + H2O <=> Acetone cyanohydrin + beta-D-Glucose (R10040, EC 3.2.1.21). Catalysed by beta-glucosidase: K1X11_013630, K1X11_013650, K1X11_018060, K1X11_018110; beta-glucosidase: K1X11_001735, K1X11_008065, K1X11_015065, K1X11_022040, K1X11_022820.

Compounds on the reference map, across all species
Ammonia; Glycine; L-Aspartate; L-Serine; L-Phenylalanine; L-Tyrosine; L-Cysteine; L-Asparagine; L-Valine; Glutamate; L-Isoleucine; Formamide; Mandelonitrile; Prunasin; Hydrogen cyanide; Alanine; Linamarin; 3-Cyano-L-alanine; Acetone cyanohydrin; N-Hydroxy-L-tyrosine; (E)-2-Methylpropanal oxime; (S)-4-Hydroxymandelonitrile; (E)-4-Hydroxyphenylacetaldoxime; Dhurrin; 3-Aminopropiononitrile; gamma-Glutamyl-beta-cyanoalanine; alpha-Aminopropiononitrile; gamma-Amino-gamma-cyanobutanoate; gamma-Glutamyl-beta-aminopropiononitrile; Amygdalin; Lotaustralin; N,N-Dihydroxy-L-tyrosine; Phenylacetonitrile; (Z)-Phenylacetaldehyde oxime; (2R)-2-Hydroxy-2-methylbutanenitrile; (E)-2-Methylbutanal oxime; N-Hydroxy-L-phenylalanine; (E)-Phenylacetaldoxime; N,N-Dihydroxy-L-phenylalanine; N-Hydroxy-L-isoleucine; N,N-Dihydroxy-L-isoleucine; (Z)-2-Methylbutanal oxime; N-Hydroxy-L-valine; N,N-Dihydroxy-L-valine; (Z)-2-Methylpropanal oxime

Related pathways
Alanine, aspartate and glutamate metabolism; Glycine, serine and threonine metabolism; Cysteine and methionine metabolism; Valine, leucine and isoleucine biosynthesis; Tyrosine metabolism; Phenylalanine metabolism; beta-Alanine metabolism; Selenocompound metabolism; D-Amino acid metabolism; Glutathione metabolism; Nitrogen metabolism
